MapMan bin: Protein homeostasis > ubiquitin-proteasome system > ubiquitin-fold protein conjugation > ubiquitin conjugation (ubiquitylation) > ubiquitin-conjugating E2 protein (UBC)
Species: Brassica oleracea
Database: MapMan bin assignment (PLAZA 5.0)
Identifier: 19.2.2.1.3
Parent bin: Protein homeostasis > ubiquitin-proteasome system > ubiquitin-fold protein conjugation > ubiquitin conjugation (ubiquitylation)

Genes assigned to this bin (27):
BolC1t02610H, BolC8t52129H, BolC5t29974H, BolC1t04696H, BolC7t46593H, BolC4t26431H, BolC3t12794H, BolC3t14327H, BolC6t39980H, BolC9t55455H, BolC1t00251H, BolC4t28701H, BolC9t59922H, BolC8t51967H, BolC2t11178H, BolC8t49385H, BolC6t35251H, BolC2t09607H, BolC3t15385H, BolC8t51946H, BolC2t12287H, BolC8t49289H, BolC8t49407H, BolC5t32355H, BolC5t30274H,
BolC7t43846H, BolC5t30226H
